EMBL GEMs Marinobacterium rhizophilum DSM 18822: Cysteine Metabolism
Organism: Marinobacterium rhizophilum DSM 18822
13 reactions and 20 genes.
The model file names no subsystems; reactions are grouped by the subsystem or pathway that their identifiers have in BiGG, VMH, KEGG or MetaCyc, so a group may be only a fragment of its pathway.

- Cys-Gly + H2O → L-Cysteine + Glycine in the cytosol. Alanyl aminopeptidase (cys-gly) (EC 3.4.13.18), encoded by WP_020679881.1 or WP_020683705.1 or WP_020683724.1.
- O-Acetyl-L-serine + Reduced thioredoxin + Thiosulfate ⇌ Acetate + L-Cysteine + H+ + Sulfite + Oxidized thioredoxin in the cytosol. Cysteine synthase  Thiosulfate (EC 2.5.1.47, 2.5.1.49, 4.2.99.8), encoded by WP_020683051.1.
- L-Cysteine + H2O → Hydrogen sulfide + Ammonium + Pyruvate in the cytosol. Cysteine Desulfhydrase (EC 4.4.1.8), encoded by WP_020680403.1.
- O-Acetyl-L-serine + Hydrogen sulfide → Acetate + L-Cysteine + H+ in the cytosol. Cysteine synthase (EC 2.5.1.65), encoded by WP_020682130.1 or WP_020682211.1 or WP_020682281.1 or WP_020683051.1.
- L-Cysteine → L-Alanine + Sulfur in the cytosol. Cysteine desulfurase, encoded by WP_020683724.1.
- O-Acetyl-L-serine + Hydrogen sulfide → Acetate + L-Cysteine in the cytosol. Cysteine synthase (EC 2.5.1.47, 2.5.1.65), encoded by WP_020683051.1.
- ATP + GTP + H2O + Sulfate → Adenosine 5'-phosphosulfate + GDP + Phosphate + Diphosphate in the cytosol. Sulfate adenyltransferase (EC 2.7.7.4), encoded by WP_020681160.1 or (WP_020682140.1 and WP_020682480.1).
- Adenosine 5'-phosphosulfate + ATP → ADP + H+ + 3'-Phosphoadenylyl sulfate in the cytosol. Adenylyl-sulfate kinase (EC 2.7.1.25), encoded by WP_020681869.1.
- 3'-Phosphoadenylyl sulfate + Reduced thioredoxin → 2 H+ + Adenosine 3',5'-bisphosphate + Sulfite + Oxidized thioredoxin in the cytosol. Phosphoadenylyl-sulfate reductase (thioredoxin) (EC 1.8.4.8), encoded by WP_020680349.1 or WP_020682427.1.
- H2O + Adenosine 3',5'-bisphosphate → AMP + Phosphate in the cytosol. 3',5'-bisphosphate nucleotidase (EC 3.1.3.7), encoded by WP_020682479.1.
- Glutaredoxin (reduced) + 3'-Phosphoadenylyl sulfate → Glutaredoxin (oxidized) + 2 H+ + Adenosine 3',5'-bisphosphate + Sulfite in the cytosol. Phosphoadenylyl-sulfate reductase (glutaredoxin) (EC 1.8.4.8), encoded by WP_020679929.1 or WP_020681119.1 or WP_020682094.1.
- Acetyl-CoA + L-Serine ⇌ O-Acetyl-L-serine + CoA in the cytosol. Serine O-acetyltransferase (EC 2.3.1.30), encoded by WP_020682921.1.
- O-Acetyl-L-serine + Thiosulfate → Acetate + S-Sulfo-L-cysteine in the cytosol. O-acetyl-L-serine sulfhydrylase (EC 2.5.1.47), encoded by WP_020681757.1 or WP_020683051.1.